Translation factors in Aliarcobacter butzleri RM4018

Genome GCF_000014025.1 (Campylobacterota); 12 of 21 orthologous groups present.

- SUI1, Translation initiation factor 1 (eIF-1/SUI1) (COG0023): ABU_RS00830 (WP_012012052.1, 115 aa)
- TufA, Translation elongation factor EF-Tu, a GTPase (COG0050): ABU_RS09455 (WP_004511262.1, 402 aa)
- Pth, Peptidyl-tRNA hydrolase (COG0193; EC 3.1.1.29): ABU_RS03200 (WP_012012413.1, 183 aa)
  an N-acyl-L-alpha-aminoacyl-tRNA + H2O = an N-acyl-L-amino acid + a tRNA + H(+)
- PrfA, Protein chain release factor RF1 (COG0216): ABU_RS00415 (WP_004510128.1, 355 aa)
- Efp, Translation elongation factor P (EF-P)/translation initiation factor 5A (eIF-5A) (COG0231): ABU_RS10220 (WP_012147929.1, 186 aa)
- Tsf, Translation elongation factor EF-Ts (COG0264): ABU_RS02710 (WP_004510606.1, 348 aa)
- InfC, Translation initiation factor IF-3 (COG0290): ABU_RS00360 (WP_004510115.1, 175 aa)
- InfA, Translation initiation factor IF-1 (COG0361): ABU_RS03870 (WP_004510841.1, 72 aa)
- FusA, Translation elongation factor EF-G, a GTPase (COG0480): ABU_RS09920 (WP_012147884.1, 702 aa)
- InfB, Translation initiation factor IF-2, a GTPase (COG0532): ABU_RS10200 (WP_012147925.1, 890 aa)
- PrfB, Protein chain release factor PrfB (COG1186): ABU_RS10340 (WP_004510959.1, 365 aa)
- SelB, Selenocysteine-specific translation elongation factor SelB (COG3276): ABU_RS07615 (WP_012013165.1, 609 aa)
Not found in this genome: SUI2 (COG1093), GCD2 (COG1184), eRF1 (COG1503), GCD7 (COG1601), TIF6 (COG1976), EFB1 (COG2092), PrfC (COG4108), TEF1 (COG5256), GCD11 (COG5257)
